EXLA1
Organism: Solanum lycopersicum

Receptors in cell-cell communication lists:
K4CYF1: listed by PlantPhoneDB; from orthologs